# KEGG_DOUBLE-STRAND_BREAK_REPAIR_PROTEIN_MRE11

Organism: Populus trichocarpa
Source: PlantGSEA

double-strand break repair protein MRE11

Genes (1):
- Potri.001G407300
